L-leucine biosynthesis in Acidaminococcus fermentans DSM 20731

Class: Amino-acid biosynthesis. Proteins placed by automatic annotation (unreviewed entries).

Sub-pathway: L-leucine from 3-methyl-2-oxobutanoate
Step 1 of 4: 2-isopropylmalate synthase (EC 2.3.3.13). Genes: leuA (Acfer_1341, D2RKU9)
  3-methyl-2-oxobutanoate + acetyl-CoA + H2O = (2S)-2-isopropylmalate + CoA + H(+) [RHEA:21524]
Step 2 of 4: 3-isopropylmalate dehydratase (EC 4.2.1.33). Genes: leuC (Acfer_0152, D2RND4), leuD (Acfer_0153, D2RND5)
  (2R,3S)-3-isopropylmalate = (2S)-2-isopropylmalate [RHEA:32287]
Step 3 of 4: 3-isopropylmalate dehydrogenase (EC 1.1.1.85). Genes: leuB (Acfer_0154, D2RND6)
  (2R,3S)-3-isopropylmalate + NAD(+) = 4-methyl-2-oxopentanoate + CO2 + NADH [RHEA:32271]
Step 4 of 4: branched-chain-amino-acid transaminase (EC 2.6.1.42). Genes: Acfer_1385 (D2RKZ3)
  L-isoleucine + 2-oxoglutarate = (S)-3-methyl-2-oxopentanoate + L-glutamate [RHEA:24801]
  L-valine + 2-oxoglutarate = 3-methyl-2-oxobutanoate + L-glutamate [RHEA:24813]
  L-leucine + 2-oxoglutarate = 4-methyl-2-oxopentanoate + L-glutamate [RHEA:18321]
